Gut microbiome atlas model msp_0505: Arginine and proline metabolism
Organism: unclassified Oscillibacter (metagenomic species pangenome msp_0505)
22 reactions.
The model file names no subsystems; reactions are grouped by the subsystem or pathway that their identifiers have in BiGG, VMH, KEGG or MetaCyc, so a group may be only a fragment of its pathway.

reaction | equation | compartment | EC | gene rule | PMID
rxn00395: L-Arginine iminohydrolase | H2O + L-Arginine => NH3 + Citrulline | cytosol | 3.5.3.6 | - | -
rxn00405: L-Arginine carboxy-lyase | L-Arginine + H+ => CO2 + Agmatine | cytosol | 4.1.1.19 | - | -
rxn01029: Agmatine iminohydrolase | H2O + Agmatine => NH3 + N-Carbamoylputrescine | cytosol | 3.5.3.12 | - | -
rxn00853: N-Carbamoylputrescine amidohydrolase | H2O + 2 H+ + N-Carbamoylputrescine => CO2 + NH3 + Putrescine | cytosol | 3.5.1.53 | - | -
rxn00855: Acetyl-CoA:alkane-alpha,omega-diamine N-acetyltransferase | Acetyl-CoA + Putrescine => CoA + H+ + N-Acetylputrescine | cytosol | 2.3.1.57 | - | -
rxn00856: putrescine:2-oxoglutarate aminotransferase | 2-Oxoglutarate + Putrescine <=> L-Glutamate + 4-Aminobutanal | cytosol | 2.6.1.29, 2.6.1.82 | - | -
rxn00179: ATP:L-glutamate 5-phosphotransferase | ATP + L-Glutamate + H+ <=> ADP + L-Glutamyl 5-phosphate | cytosol | 2.7.2.11 | - | -
rxn02373: L-Glutamate-5-semialdehyde:NADP+ 5-oxidoreductase (phosphorylationg) | NADP + Phosphate + L-Glutamate5-semialdehyde <=> NADPH + L-Glutamyl 5-phosphate | cytosol | 1.2.1.41 | - | -
rxn00192: Acetyl-CoA:L-glutamate N-acetyltransferase | Acetyl-CoA + L-Glutamate => CoA + H+ + N-Acetyl-L-glutamate | cytosol | 2.3.1.1 | - | -
rxn01636: N2-Acetyl-L-ornithine:L-glutamate N-acetyltransferase | L-Glutamate + N-Acetylornithine <=> Ornithine + N-Acetyl-L-glutamate | cytosol | 2.3.1.35 | - | -
rxn01019: Carbamoyl-phosphate:L-ornithine carbamoyltransferase | Ornithine + Carbamoylphosphate => Phosphate + 2 H+ + Citrulline | cytosol | 2.1.3.3 | - | -
rxn01917: ATP:N-acetyl-L-glutamate 5-phosphotransferase | ATP + H+ + N-Acetyl-L-glutamate <=> ADP + n-acetylglutamyl-phosphate | cytosol | 2.7.2.8 | - | -
rxn02465: N-Acetyl-L-glutamate-5-semialdehyde:NADP+ 5-oxidoreductase | NADP + Phosphate + 2-Acetamido-5-oxopentanoate <=> NADPH + n-acetylglutamyl-phosphate | cytosol | 1.2.1.38 | - | -
rxn01637: N2-Acetyl-L-ornithine:2-oxoglutarate aminotransferase | 2-Oxoglutarate + N-Acetylornithine <=> L-Glutamate + 2-Acetamido-5-oxopentanoate | cytosol | 2.6.1.11 | - | -
rxn01851: 4-aminobutanal:NAD+ 1-oxidoreductase | H2O + NAD + 4-Aminobutanal => NADH + 2 H+ + GABA | cytosol | 1.2.1.19, 1.2.1.3 | - | -
rxn00469: N2-Acetyl-L-ornithine amidohydrolase | H2O + N-Acetylornithine => Acetate + Ornithine | cytosol | 3.5.1.14, 3.5.1.16 | - | -
rxn00929: L-Proline:NAD+ 5-oxidoreductase | NAD + L-Proline <=> NADH + H+ + 1-Pyrroline-5-carboxylate | cytosol | 1.5.1.2 | - | -
rxn00931: L-Proline:NADP+ 5-oxidoreductase | NADP + L-Proline <=> NADPH + H+ + 1-Pyrroline-5-carboxylate | cytosol | 1.5.1.2 | - | -
rxn02275: 4-Guanidinobutanamide amidohydrolase | H2O + 4-Guanidinobutanamide => NH3 + 4-Guanidinobutanoate | cytosol | 3.5.1.4 | - | -
rxn02356: trans-4-Hydroxy-L-proline:NAD+ 5-oxidoreductase | NAD + trans-4-Hydroxy-L-proline <=> NADH + H+ + 3-Hydroxy-L-1-pyrroline-5-carboxylate | cytosol | 1.5.1.2, 1.5.1.12 | - | -
rxn02358: trans-4-Hydroxy-L-proline:NADP+ 5-oxidoreductase | NADP + trans-4-Hydroxy-L-proline <=> NADPH + H+ + 3-Hydroxy-L-1-pyrroline-5-carboxylate | cytosol | 1.5.1.2, 1.5.1.12 | - | -
rxn05012: carbamoyl-phosphate:N2-acetyl-L-ornithine carbamoyltransferase | Carbamoylphosphate + N-Acetylornithine => Phosphate + 2 H+ + N-Acetyl-L-citrulline | cytosol | 2.1.3.9 | - | -